Lipid A biosynthesis in Desulfolutivibrio sulfoxidireducens DSM 107105

Genome GCF_013376475.1 (Thermodesulfobacteriota); 4 of 9 orthologous groups present.

- LpxD, UDP-3-O-[3-hydroxymyristoyl] glucosamine N-acyltransferase (COG1044; EC 2.3.1.191): GD604_RS06270 (WP_176637308.1, 579 aa), GD604_RS13330 (WP_176631912.1, 222 aa)
- LpxK, Tetraacyldisaccharide-1-P 4'-kinase (Lipid A 4'-kinase) (COG1663; EC 2.7.1.130): GD604_RS01520 (WP_176636875.1, 372 aa)
- KdsA, 3-deoxy-D-manno-octulosonic acid (KDO) 8-phosphate synthase (COG2877; EC 2.5.1.55): GD604_RS17555 (WP_246288071.1, 248 aa)
- KdsB, CMP-2-keto-3-deoxyoctulosonic acid synthetase (COG1212; EC 2.7.7.38): GD604_RS17550 (WP_176638216.1, 249 aa)
Not found in this genome: LpxA (COG1043), LpxC (COG0774), LpxB (COG0763), KdtA (COG1519), LpxP (COG1560)
